LPS lipid A biosynthesis in Brachyspira pilosicoli P43/6/78

Class: Bacterial outer membrane biogenesis. Proteins placed by automatic annotation (unreviewed entries).

Member: UDP-3-O-(3-hydroxymyristoyl)glucosamine N-acyltransferase (EC 2.3.1.191). Genes: lpxD (BPP43_07300, A0A3B6VLQ0)
  a UDP-3-O-[(3R)-3-hydroxyacyl]-alpha-D-glucosamine + a (3R)-hydroxyacyl-[ACP] = a UDP-2-N,3-O-bis[(3R)-3-hydroxyacyl]-alpha-D-glucosamine + holo-[ACP] + H(+) [RHEA:53836]
